One subsystem of AGORA2 Enterococcus faecalis ERR2221234, a genome-scale metabolic model of Enterococcus faecalis ERR2221234, version 2.01: 5 reactions and 5 genes.

- CoA + H+ + Hydroxymethylglutaryl-CoA <=> Acetoacetyl-CoA + Acetyl-CoA + H2O in the cytosol. Hydroxymethylglutaryl CoA synthase (EC 2.3.3.10), encoded by ERR2221234.contigs.RAST.CDS.1655.
- ATP + (R)-mevalonate => (R)-5-phosphonatomevalonate(3-) + ADP + H+ in the cytosol. Mevalonate Kinase (ATP) Cytosol, encoded by ERR2221234.contigs.RAST.CDS.721.
- (R)-5-phosphonatomevalonate(3-) + ATP => (R)-5-Diphosphomevalonate + ADP in the cytosol. Phosphomevalonate Kinase, Cytosol, encoded by ERR2221234.contigs.RAST.CDS.723.
- (R)-5-Diphosphomevalonate + ATP => ADP + CO2 + Isopentenyl diphosphate + phosphate in the cytosol. Diphosphomevalonate Decarboxylase, Cytosol, encoded by ERR2221234.contigs.RAST.CDS.722.
- Isopentenyl diphosphate <=> Dimethylallyl diphosphate in the cytosol. Isopentenyl-Diphosphate D-Isomerase (EC 5.3.3.2), encoded by ERR2221234.contigs.RAST.CDS.724.

Subsystem: Squalene and cholesterol synthesis